Pathway: Propanoate metabolism - Meiothermus taiwanensis
KEGG pathway mtai00640
Organism: Meiothermus taiwanensis (Prokaryotes > Bacteria > Deinococcota > Meiothermus)
Derived from the reference map by orthology, which does not show that the pathway is active here.
Class: Metabolism > Carbohydrate metabolism

Propanoyl-CoA metabolism, propanoyl-CoA => succinyl-CoA (module M00741, partly present)
1. Propanoyl-CoA => (S)-Methylmalonyl-CoA. Reaction R01859. No gene is listed for this step.
2. (S)-Methylmalonyl-CoA <=> (R)-Methylmalonyl-CoA. (R)-Methylmalonyl-CoA <=> (S)-Methylmalonyl-CoA (R02765, EC 5.1.99.1). Catalysed by methylmalonyl-CoA/ethylmalonyl-CoA epimerase: Mtai_v1c19720.
3. (R)-Methylmalonyl-CoA <=> Succinyl-CoA (R00833, EC 5.4.99.2). Catalysed by methylmalonyl-CoA mutase, N-terminal domain: Mtai_v1c06840, Mtai_v1c23710; methylmalonyl-CoA mutase, C-terminal domain: Mtai_v1c13850.

Further reactions
* Propenoyl-CoA <=> 3-Hydroxypropionyl-CoA. 3-Hydroxypropionyl-CoA <=> Propenoyl-CoA + H2O (R03045, EC 4.2.1.17). Catalysed by enoyl-CoA hydratase: Mtai_v1c11640.
* 3-Oxopropanoate => Acetyl-CoA. 3-Oxopropanoate + CoA + NAD+ <=> Acetyl-CoA + CO2 + NADH + H+ (R00705, EC 1.2.1.18, 1.2.1.27). Catalysed by malonate-semialdehyde dehydrogenase (acetylating) / methylmalonate-semialdehyde dehydrogenase: Mtai_v1c04720.
* 3-Oxopropanoate => Acetyl-CoA. 3-Oxopropanoate + CoA + NADP+ <=> Acetyl-CoA + CO2 + NADPH + H+ (R00706, EC 1.2.1.18). Catalysed by malonate-semialdehyde dehydrogenase (acetylating) / methylmalonate-semialdehyde dehydrogenase: Mtai_v1c04720.
* Oxaloacetate + Propanoyl-CoA <=> 2-Methylcitrate. 2-Methylcitrate + CoA <=> Propanoyl-CoA + Oxaloacetate + H2O (R00931, EC 2.3.3.5). Catalysed by 2-methylcitrate synthase: Mtai_v1c12300.
* (Z)-But-2-ene-1,2,3-tricarboxylate <=> (2S,3R)-3-Hydroxybutane-1,2,3-tricarboxylate. (2S,3R)-3-Hydroxybutane-1,2,3-tricarboxylate <=> (Z)-But-2-ene-1,2,3-tricarboxylate + H2O (R04425, EC 4.2.1.99). Catalysed by aconitate hydratase A / 2-methylisocitrate dehydratase: Mtai_v1c16940.
* (2S,3R)-3-Hydroxybutane-1,2,3-tricarboxylate <=> Succinate. (2S,3R)-3-Hydroxybutane-1,2,3-tricarboxylate <=> Pyruvate + Succinate (R00409, EC 4.1.3.30). Catalysed by isocitrate/methylisocitrate lyase: Mtai_v1c04970.
* Propanoyl-CoA <=> Propionyladenylate. Propionyladenylate + CoA <=> AMP + Propanoyl-CoA (R00926, EC 6.2.1.1). Catalysed by acetyl-CoA synthetase: Mtai_v1c16730, Mtai_v1c16740, Mtai_v1c16770, Mtai_v1c21530.
* Propionyladenylate <=> Propanoate. ATP + Propanoate <=> Diphosphate + Propionyladenylate (R01354, EC 6.2.1.1). Catalysed by acetyl-CoA synthetase: Mtai_v1c16730, Mtai_v1c16740, Mtai_v1c16770, Mtai_v1c21530.
* Thiamin diphosphate + 2-Oxobutanoate => 2-(alpha-Hydroxypropyl)thiamine diphosphate. 2-Oxobutanoate + Thiamin diphosphate <=> 2-(alpha-Hydroxypropyl)thiamine diphosphate + CO2 (R10996, EC 1.2.4.4). Catalysed by 2-oxoisovalerate dehydrogenase E1 component subunit alpha: Mtai_v1c07480; 2-oxoisovalerate dehydrogenase E1 component subunit beta: Mtai_v1c07470.
* 2-(alpha-Hydroxypropyl)thiamine diphosphate + Enzyme N6-(lipoyl)lysine <=> Enzyme N6-(S-propyldihydrolipoyl)lysine + Thiamin diphosphate (R10997, EC 1.2.4.4). Catalysed by 2-oxoisovalerate dehydrogenase E1 component subunit alpha: Mtai_v1c07480; 2-oxoisovalerate dehydrogenase E1 component subunit beta: Mtai_v1c07470.
* Enzyme N6-(S-propyldihydrolipoyl)lysine => Enzyme N6-(dihydrolipoyl)lysine + Propanoyl-CoA. Propanoyl-CoA + Enzyme N6-(dihydrolipoyl)lysine <=> CoA + Enzyme N6-(S-propyldihydrolipoyl)lysine (R10998, EC 2.3.1.168). Catalysed by 2-oxoisovalerate dehydrogenase E2 component (dihydrolipoyl transacylase): pdhC (Mtai_v1c07460).
* Enzyme N6-(dihydrolipoyl)lysine => Enzyme N6-(lipoyl)lysine. Enzyme N6-(dihydrolipoyl)lysine + NAD+ <=> Enzyme N6-(lipoyl)lysine + NADH + H+ (R07618, EC 1.8.1.4). Catalysed by dihydrolipoyl dehydrogenase: pdhD (Mtai_v1c07450), Mtai_v1c14270.
* Propenoyl-CoA => Propanoyl-CoA. Propanoyl-CoA + NADP+ <=> Propenoyl-CoA + NADPH + H+ (R00919, EC 1.3.1.-). Catalysed by acrylyl-CoA reductase (NADPH): Mtai_v1c01390.
* beta-Alanine <=> 3-Oxopropanoate. beta-Alanine + 2-Oxoglutarate <=> 3-Oxopropanoate + L-Glutamate (R00908, EC 2.6.1.19). Catalysed by 4-aminobutyrate aminotransferase / (S)-3-amino-2-methylpropionate transaminase / 5-aminovalerate transaminase: Mtai_v1c01810, Mtai_v1c01870.
* Acetyl-CoA => Malonyl-CoA. ATP + Acetyl-CoA + HCO3- <=> ADP + Orthophosphate + Malonyl-CoA (R00742, EC 6.4.1.2). Catalysed by acetyl-CoA carboxylase, biotin carboxylase subunit: Mtai_v1c14140; acetyl-CoA carboxylase carboxyl transferase subunit alpha: Mtai_v1c21330; acetyl-CoA carboxylase carboxyl transferase subunit beta: Mtai_v1c21320; acetyl-CoA carboxylase biotin carboxyl carrier protein: Mtai_v1c14150.
* (S)-Methylmalonate semialdehyde => Propanoyl-CoA. (S)-Methylmalonate semialdehyde + CoA + NAD+ <=> Propanoyl-CoA + CO2 + NADH + H+ (R00935, EC 1.2.1.27). Catalysed by malonate-semialdehyde dehydrogenase (acetylating) / methylmalonate-semialdehyde dehydrogenase: Mtai_v1c04720.
* Succinate <=> Succinyl-CoA. ATP + Succinate + CoA <=> ADP + Orthophosphate + Succinyl-CoA (R00405, EC 6.2.1.5). Catalysed by succinyl-CoA synthetase alpha subunit: Mtai_v1c16080; succinyl-CoA synthetase beta subunit: Mtai_v1c16070.
* Glycerone phosphate => Methylglyoxal. Glycerone phosphate <=> Methylglyoxal + Orthophosphate (R01016, EC 4.2.3.3). Catalysed by methylglyoxal synthase: Mtai_v1c06290.

Compounds on the reference map, across all species
Acetyl-CoA; Oxaloacetate; Succinate; Thiamin diphosphate; Malonyl-CoA; Succinyl-CoA; beta-Alanine; Propanoyl-CoA; 2-Oxobutanoate; Glycerone phosphate; Propanoate; (S)-Lactate; 3-Oxopropanoate; (S)-Lactaldehyde; Propanal; Acrylic acid; Methylglyoxal; Propane-1,2-diol; (S)-Methylmalonyl-CoA; Propynoate; Lactoyl-CoA; Propenoyl-CoA; 3-Hydroxypropanoate; (R)-Methylmalonyl-CoA; Methylmalonate; 2-Methylcitrate; beta-Alanyl-CoA; Propanoyl phosphate; (Z)-But-2-ene-1,2,3-tricarboxylate; (2S,3R)-3-Hydroxybutane-1,2,3-tricarboxylate; Hydroxyacetone; 3-Hydroxypropionyl-CoA; Propane-1-ol; Propionyladenylate; 2-Hydroxybutanoic acid; 3-Oxopropionyl-CoA; (S)-Methylmalonate semialdehyde; Enzyme N6-(lipoyl)lysine; Enzyme N6-(dihydrolipoyl)lysine; 2-(alpha-Hydroxypropyl)thiamine diphosphate; Enzyme N6-(S-propyldihydrolipoyl)lysine; 2-Methyl-trans-aconitate

Related pathways
* Glycolysis / Gluconeogenesis; Citrate cycle (TCA cycle); Glycine, serine and threonine metabolism; Cysteine and methionine metabolism; Valine, leucine and isoleucine degradation; beta-Alanine metabolism; Pyruvate metabolism; C5-Branched dibasic acid metabolism; Pantothenate and CoA biosynthesis
